Carbon fixation in photosynthetic organisms - Candidatus Phytoplasma oryzae
KEGG pathway poe00710
Organism: Candidatus Phytoplasma oryzae (Prokaryotes > Bacteria > Mycoplasmatota > Phytoplasma)
The steps and any description are KEGG's general ones. This genome's genes are matched to them by orthology.
Only part of this genome's gene assignments is listed here.
Class: Metabolism > Energy metabolism

## Reactions
* D-Glyceraldehyde 3-phosphate <=> Glycerone phosphate (R01015, EC 5.3.1.1). Catalysed by triosephosphate isomerase (TIM): tpiA (PIE28_00855).
